A KEGG organism pathway
Organism: Nestor notabilis (Kea) (Eukaryotes > Animals > Birds > Psittaciformes)
Projected from a reference pathway through KEGG orthologs, so not all of it need apply to this organism.

Interactions and regulation (reference wiring, genes placed by orthology)
  Key: -> activation, -| inhibition, => induced expression, =| repressed expression, --- binding, -+- dissociation, ..> indirect effect, -/- lost interaction, ... state change.
  SPDYA -> CDK1
  GNAI2/GNAI1/104411629 [GNAI] -| ADCY1 group (ADCY1, ADCY2, ADCY7, 104413857 [ADCY5])
  ADCY1 group is linked to 104409789 [PKA] via 3',5'-Cyclic AMP
  AURKA -> CPEB4/CPEB3/CPEB1 (phosphorylation)
  HSP90AA1/104403625 [HSP90A] -> MOS
  MOS -> MAP2K1 (phosphorylation)
  MAP2K1 -> 104408030 [ERK] (phosphorylation)
  104408030 [ERK] -> RPS6KA1 group (RPS6KA1, RPS6KA2, 104404938 [RPS6KA], 104410244 [RPS6KA]) (phosphorylation)
  RPS6KA1 group -> BUB1 (phosphorylation)
  BUB1 ..> MAD2L1/MAD2L2
  MAD2L1/MAD2L2 -| FZR1
  FZR1 ..> ANAPC2 group (ANAPC2, CDC27, ANAPC4, ANAPC5, CDC16, ANAPC7, CDC23, ANAPC10, ANAPC13, ANAPC16, 104405604 [APC1])
  PLK1 -> CDC25A (phosphorylation)
  CDC25A -> CDK1 (dephosphorylation)
  INS -> IGF1R
  IGF1R ..> PIK3R3 group (PIK3R3, PIK3R1, PIK3CB, PIK3CD, PIK3CA, 104413180 [PIK3R1_2_3]); KRAS
  PIK3R3 group is linked to 104404908 [AKT]/104405182 [AKT]/104408229 [AKT] via Phosphatidylinositol-3,4,5-trisphosphate/1-Phosphatidyl-1D-myo-inositol 3,4-bisphosphate
  104404908 [AKT]/104405182 [AKT]/104408229 [AKT] -> PDE3B (phosphorylation)
  KRAS -> BRAF/RAF1
  IGF1 -> IGF1R
  104400161 [CCNB1] --- CDK1

Genes
  PIK3R3 (104403579): phosphatidylinositol 3-kinase regulatory subunit gamma [K02649]
  PIK3R1 (104410866): phosphatidylinositol 3-kinase regulatory subunit alpha isoform X1 [K02649]
  104413180: LOW QUALITY PROTEIN: phosphatidylinositol 3-kinase regulatory subunit beta-like [K02649]
  PIK3CB (104399557): phosphatidylinositol 4,5-bisphosphate 3-kinase catalytic subunit beta isoform isoform X1 [K00922; EC 2.7.1.153]
  PIK3CD (104404492): phosphatidylinositol 4,5-bisphosphate 3-kinase catalytic subunit delta isoform [K00922; EC 2.7.1.153]
  PIK3CA (104408510): LOW QUALITY PROTEIN: phosphatidylinositol 4,5-bisphosphate 3-kinase catalytic subunit alpha isoform [K00922; EC 2.7.1.153]
  MAPK8 (104402014): mitogen-activated protein kinase 8 isoform X1 [K04440; EC 2.7.11.24]
  MAPK10 (104406818): mitogen-activated protein kinase 10 isoform X1 [K04440; EC 2.7.11.24]
  MAPK9 (104408146): mitogen-activated protein kinase 9 isoform X1 [K04440; EC 2.7.11.24]
  104400700: mitogen-activated protein kinase 11-like [K04441; EC 2.7.11.24]
  104411368: mitogen-activated protein kinase 13-like [K04441; EC 2.7.11.24]
  MAPK14 (104411369): mitogen-activated protein kinase 14 [K04441; EC 2.7.11.24]
  104411495: LOW QUALITY PROTEIN: mitogen-activated protein kinase 12-like [K04441; EC 2.7.11.24]
  GNAI2 (104409663): guanine nucleotide-binding protein G(i) subunit alpha-2 [K04630]
  104411629: guanine nucleotide-binding protein G(k) subunit alpha-like [K04630]
  GNAI1 (104412669): guanine nucleotide-binding protein G(i) subunit alpha-1 [K04630]
  ADCY1 (104406517): adenylate cyclase type 1 [K08041; EC 4.6.1.1]
  ADCY2 (104405117): adenylate cyclase type 2 [K08042; EC 4.6.1.1]
  104413857: LOW QUALITY PROTEIN: adenylate cyclase type 5-like [K08045; EC 4.6.1.1]
  ADCY7 (104406202): adenylate cyclase type 7 [K08047; EC 4.6.1.1]
  104409789: cAMP-dependent protein kinase catalytic subunit beta [K04345; EC 2.7.11.11]
  AURKA (104411437): aurora kinase A [K11481; EC 2.7.11.1]
  CPEB4 (104406814): cytoplasmic polyadenylation element-binding protein 4 [K02602]
  CPEB3 (104411074): cytoplasmic polyadenylation element-binding protein 3 [K02602]
  CPEB1 (104411227): cytoplasmic polyadenylation element-binding protein 1 [K02602]
  SPDYA (104402215): speedy protein A [K08694]
  CDK1 (104400646): cyclin-dependent kinase 1 [K02087; EC 2.7.11.22, 2.7.11.23]
  CCNA2 (104399652): cyclin-A2 [K06627]
  CCNA1 (104405909): cyclin-A1 [K06627]
  MOS (104412954): proto-oncogene serine/threonine-protein kinase mos [K04367; EC 2.7.11.1]
  104403625: heat shock protein HSP 90-beta [K04079]
  HSP90AA1 (104411563): heat shock protein HSP 90-alpha [K04079]
  MAP2K1 (104408199): dual specificity mitogen-activated protein kinase kinase 1 [K04368; EC 2.7.12.2]
  104408030: LOW QUALITY PROTEIN: mitogen-activated protein kinase 1-like [K04371; EC 2.7.11.24]
  104404938: ribosomal protein S6 kinase alpha-3-like [K04373; EC 2.7.11.1]
  RPS6KA1 (104407632): ribosomal protein S6 kinase alpha-1 isoform X1 [K04373; EC 2.7.11.1]
  RPS6KA2 (104409649): ribosomal protein S6 kinase alpha-2 [K04373; EC 2.7.11.1]
  104410244: ribosomal protein S6 kinase alpha-6 isoform X1 [K04373; EC 2.7.11.1]
  104400161: G2/mitotic-specific cyclin-B1-like [K05868]
  CCNB2 (104410076): G2/mitotic-specific cyclin-B2 [K21770]
  104406096: LOW QUALITY PROTEIN: serine/threonine-protein kinase 10-like [K08837; EC 2.7.11.1]
  PLK1 (104406013): LOW QUALITY PROTEIN: serine/threonine-protein kinase PLK1 [K06631; EC 2.7.11.21]
  CDC25A (104406434): M-phase inducer phosphatase 1 [K06645; EC 3.1.3.48]
  INS (104404955): insulin [K04526]
  IGF1 (104412813): LOW QUALITY PROTEIN: insulin-like growth factor I [K05459]
  IGF1R (104402233): insulin-like growth factor 1 receptor [K05087; EC 2.7.10.1]
  104404908: LOW QUALITY PROTEIN: RAC-beta serine/threonine-protein kinase-like [K04456; EC 2.7.11.1]
  104405182: RAC-alpha serine/threonine-protein kinase [K04456; EC 2.7.11.1]
  104408229: RAC-gamma serine/threonine-protein kinase-like [K04456; EC 2.7.11.1]
  PDE3B (104403755): cGMP-inhibited 3',5'-cyclic phosphodiesterase B [K13296; EC 3.1.4.17]
  KRAS (104409733): GTPase KRas isoform X1 [K07827]
  BRAF (104405191): serine/threonine-protein kinase B-raf isoform X1 [K04365; EC 2.7.11.1]
  RAF1 (104411647): RAF proto-oncogene serine/threonine-protein kinase isoform X1 [K04366; EC 2.7.11.1]
  BUB1 (104406949): mitotic checkpoint serine/threonine-protein kinase BUB1 [K02178; EC 2.7.11.1]
  MAD2L1 (104399128): mitotic spindle assembly checkpoint protein MAD2A [K02537]
  MAD2L2 (104410793): mitotic spindle assembly checkpoint protein MAD2B [K13728]
  FZR1 (104407240): fizzy-related protein homolog isoform X1 [K03364]
  104405604: LOW QUALITY PROTEIN: anaphase-promoting complex subunit 1-like [K03348]
  ANAPC2 (104410823): anaphase-promoting complex subunit 2 [K03349]
  CDC27 (104411981): LOW QUALITY PROTEIN: cell division cycle protein 27 homolog [K03350]
  ANAPC4 (104411596): anaphase-promoting complex subunit 4 [K03351]
  ANAPC5 (104409454): anaphase-promoting complex subunit 5 isoform X1 [K03352]
  CDC16 (104399578): cell division cycle protein 16 homolog [K03353]
  ANAPC7 (104409561): anaphase-promoting complex subunit 7 [K03354]
  CDC23 (104399063): cell division cycle protein 23 homolog [K03355]
  ANAPC10 (104404687): anaphase-promoting complex subunit 10 [K03357]
  ANAPC13 (104399024): anaphase-promoting complex subunit 13 [K12456]
  ANAPC16 (104404277): LOW QUALITY PROTEIN: anaphase-promoting complex subunit 16 [K25229]

This pathway is Progesterone-mediated oocyte maturation - Nestor notabilis (Kea).
KEGG pathway nnt04914
Class: Organismal Systems > Endocrine system
